Methionine and cysteine metabolism in Erwinia rhapontici BIGb0435
Subsystem of AGORA2 Erwinia rhapontici BIGb0435, a genome-scale metabolic model of Erwinia rhapontici BIGb0435, version 2.01. It holds 25 reactions and 24 genes.

reaction | equation | compartment | EC | gene rule | PMID
HKMPPI: 2-Hydroxy-3-keto-5-methylthiopentenyl-1-phosphate isomerase | 2-Hydroxy-3-keto-5-methylthiopentenyl-1-phosphate -> 2,3-diketo-5-methylthio-1-phosphopentane | cytosol | 5.3.2.5 | Erwinia_rhapontici_BIGb0435__.RAST.CDS.4084 | -
DKMPPD3: Acireductone Synthase (Homo Sapiens) | 2,3-diketo-5-methylthio-1-phosphopentane + H2O -> 1,2-Dihydroxy-5-(Methylthio)Pent-1-En-3-One + H+ + phosphate | cytosol | - | Erwinia_rhapontici_BIGb0435__.RAST.CDS.4084 | -
DKMPPD2: Acireductone Dixoygenase 1 (Homo Sapiens) | 1,2-Dihydroxy-5-(Methylthio)Pent-1-En-3-One + O2 -> 2-keto-4-methylthiobutyrate + Formate + H+ | cytosol | - | Erwinia_rhapontici_BIGb0435__.RAST.CDS.4085 | -
UNK3: 2-keto-4-methylthiobutyrate transamination | 2-keto-4-methylthiobutyrate + L-glutamate -> 2-Oxoglutarate + L-methionine | cytosol | 2.6.1.5, 2.6.1.57 | Erwinia_rhapontici_BIGb0435__.RAST.CDS.4082 | -
METAT: Methionine Adenosyltransferase | ATP + H2O + L-methionine -> S-Adenosyl-L-methionine + phosphate + Diphosphate | cytosol | 2.5.1.6 | Erwinia_rhapontici_BIGb0435__.RAST.CDS.4031 | -
5MTHCYST: Methyltransferase | 5 Methyltetrahydropteroyltri L glutamate + S-Adenosyl-L-homocysteine + H+ <-> S-Adenosyl-L-methionine + Tetrahydropteroyltri L glutamate | cytosol | 2.1.1.- | Erwinia_rhapontici_BIGb0435__.RAST.CDS.4746 or Erwinia_rhapontici_BIGb0435__.RAST.CDS.795 | -
HCYSMT: homocysteine S-methyltransferase | S-Adenosyl-L-methionine + L-homocysteine -> S-Adenosyl-L-homocysteine + H+ + L-methionine | cytosol | 2.1.1.10 | Erwinia_rhapontici_BIGb0435__.RAST.CDS.3511 | -
AHCYSNS_r: S-adenosylhomocysteine nucleosidase reversible | S-Adenosyl-L-homocysteine + H2O <-> Adenine + S-Ribosyl-L-homocysteine | cytosol | 3.2.2.9 | Erwinia_rhapontici_BIGb0435__.RAST.CDS.1376 and Erwinia_rhapontici_BIGb0435__.RAST.CDS.1376 | -
RHCCE: S-ribosylhomocysteine cleavage enzyme | S-Ribosyl-L-homocysteine -> 4,5-dihydroxy-2,3-pentanedione + L-homocysteine | cytosol | 4.4.1.21 | Erwinia_rhapontici_BIGb0435__.RAST.CDS.3844 or Erwinia_rhapontici_BIGb0435__.RAST.CDS.2341 | -
HCYSMT2: Homocysteine Methyltransferase | L-homocysteine + S-Methyl-L-methionine -> H+ + 2 L-methionine | cytosol | 2.1.1.10 | Erwinia_rhapontici_BIGb0435__.RAST.CDS.3511 | -
METSOXR1r: L-methionine-S-oxide reductase, reversible | L-Methionine Sulfoxide + Reduced thioredoxin <-> H2O + L-methionine + Oxidized thioredoxin | cytosol | 1.8.4.13, 1.8.4.14 | Erwinia_rhapontici_BIGb0435__.RAST.CDS.4640 | -
METSr: 5-MethyltetrahydrofolateL-homocysteine S-methyltransferase | 5-Methyltetrahydrofolate + L-homocysteine <-> H+ + L-methionine + 5,6,7,8-Tetrahydrofolate | cytosol | 2.1.1.13 | Erwinia_rhapontici_BIGb0435__.RAST.CDS.4914 | -
CYSS3r: cysteine synthase (Thiosulfate) | O-Acetyl-L-serine + Reduced thioredoxin + thiosulfate(2-) <-> Acetate + L-cysteine + H+ + Sulfite + Oxidized thioredoxin | cytosol | 2.5.1.47 | Erwinia_rhapontici_BIGb0435__.RAST.CDS.3812 | -
CYSDS: Cysteine Desulfhydrase | L-cysteine + H2O -> Hydrogen sulfide + Ammonium + Pyruvate | cytosol | 4.4.1.1 | Erwinia_rhapontici_BIGb0435__.RAST.CDS.2499 | -
CYSS: cysteine synthase | O-Acetyl-L-serine + Hydrogen sulfide -> Acetate + L-cysteine + H+ | cytosol | 2.5.1.47 | Erwinia_rhapontici_BIGb0435__.RAST.CDS.3812 or Erwinia_rhapontici_BIGb0435__.RAST.CDS.3805 | -
METB1: O-Acetyl-L-homoserine succinate-lyase (adding cysteine) | O-Acetyl-L-homoserine + L-cysteine -> Acetate + L-cystathionine + H+ | cytosol | 2.5.1.48 | Erwinia_rhapontici_BIGb0435__.RAST.CDS.4217 or Erwinia_rhapontici_BIGb0435__.RAST.CDS.1409 or Erwinia_rhapontici_BIGb0435__.RAST.CDS.1528 | -
CYSTL: cystathionine b-lyase | L-cystathionine + H2O -> L-homocysteine + Ammonium + Pyruvate | cytosol | 4.4.1.8 | Erwinia_rhapontici_BIGb0435__.RAST.CDS.2499 or Erwinia_rhapontici_BIGb0435__.RAST.CDS.979 | -
MTHPTGHM: 5 methyltetrahydropteroyltriglutamate homocysteine S methyltransferase | 5 Methyltetrahydropteroyltri L glutamate + L-homocysteine -> L-methionine + Tetrahydropteroyltri L glutamate | cytosol | 2.1.1.14 | Erwinia_rhapontici_BIGb0435__.RAST.CDS.4746 or Erwinia_rhapontici_BIGb0435__.RAST.CDS.795 | -
SHSL1r: O-succinylhomoserine lyase reversible | L-cysteine + O-Succinyl-L-homoserine <-> L-cystathionine + H+ + Succinate | cytosol | 4.2.99.9 | Erwinia_rhapontici_BIGb0435__.RAST.CDS.1409 or Erwinia_rhapontici_BIGb0435__.RAST.CDS.4217 or Erwinia_rhapontici_BIGb0435__.RAST.CDS.1528 | -
SHSL4r: O-succinylhomoserine lyase (elimination), reversible | H2O + O-Succinyl-L-homoserine <-> 2-Oxobutanoate + H+ + Ammonium + Succinate | cytosol | 4.2.99.9 | Erwinia_rhapontici_BIGb0435__.RAST.CDS.1409 or Erwinia_rhapontici_BIGb0435__.RAST.CDS.4217 or Erwinia_rhapontici_BIGb0435__.RAST.CDS.1528 | -
HSERTA: homoserine O-trans-acetylase | Acetyl-CoA + L-homoserine <-> O-Acetyl-L-homoserine + CoA | cytosol | 2.3.1.31 | Erwinia_rhapontici_BIGb0435__.RAST.CDS.3530 | -
HSST: homoserine O-succinyltransferase | L-homoserine + Succinyl-CoA -> CoA + O-Succinyl-L-homoserine | cytosol | 2.3.1.46 | Erwinia_rhapontici_BIGb0435__.RAST.CDS.4909 | -
RE3009C | Phosphoadenosine phosphosulfate + Reduced thioredoxin -> 2 H+ + adenosine 3,5-bismonophosphate(4-) + Sulfite + Oxidized thioredoxin | cytosol | - | unknown gene and Erwinia_rhapontici_BIGb0435__.RAST.CDS.3895 | -
SERATi: Serine acetyltransferase (EC 2.3.1.30) | Acetyl-CoA + L-serine -> O-Acetyl-L-serine + CoA | cytosol | 2.3.1.30 | Erwinia_rhapontici_BIGb0435__.RAST.CDS.4299 | -
r0060: L-Serine Ammonia-Lyase Ec:4.3.1.17 | L-serine -> Ammonium + Pyruvate | cytosol | 4.3.1.17 | Erwinia_rhapontici_BIGb0435__.RAST.CDS.1043 and Erwinia_rhapontici_BIGb0435__.RAST.CDS.1043 | -

Genes: Erwinia_rhapontici_BIGb0435__.RAST.CDS.4746, Erwinia_rhapontici_BIGb0435__.RAST.CDS.795, Erwinia_rhapontici_BIGb0435__.RAST.CDS.1376, Erwinia_rhapontici_BIGb0435__.RAST.CDS.2499, Erwinia_rhapontici_BIGb0435__.RAST.CDS.3812, Erwinia_rhapontici_BIGb0435__.RAST.CDS.3805, Erwinia_rhapontici_BIGb0435__.RAST.CDS.979, Erwinia_rhapontici_BIGb0435__.RAST.CDS.4085, Erwinia_rhapontici_BIGb0435__.RAST.CDS.4084, Erwinia_rhapontici_BIGb0435__.RAST.CDS.3511, Erwinia_rhapontici_BIGb0435__.RAST.CDS.3530, Erwinia_rhapontici_BIGb0435__.RAST.CDS.4909, Erwinia_rhapontici_BIGb0435__.RAST.CDS.4031, Erwinia_rhapontici_BIGb0435__.RAST.CDS.4217, Erwinia_rhapontici_BIGb0435__.RAST.CDS.1409, Erwinia_rhapontici_BIGb0435__.RAST.CDS.1528, Erwinia_rhapontici_BIGb0435__.RAST.CDS.4640, Erwinia_rhapontici_BIGb0435__.RAST.CDS.4914, Erwinia_rhapontici_BIGb0435__.RAST.CDS.3895, Erwinia_rhapontici_BIGb0435__.RAST.CDS.3844, Erwinia_rhapontici_BIGb0435__.RAST.CDS.2341, Erwinia_rhapontici_BIGb0435__.RAST.CDS.4299, Erwinia_rhapontici_BIGb0435__.RAST.CDS.4082, Erwinia_rhapontici_BIGb0435__.RAST.CDS.1043